Organism: Flavobacterium terrigena. Proteins placed by automatic annotation (unreviewed entries).

Member: ribonucleoside-diphosphate reductase (EC 1.17.4.1). Genes: SAMN05660918_2851 (A0A1H6XSP9)
  a 2'-deoxyribonucleoside 5'-diphosphate + [thioredoxin]-disulfide + H2O = a ribonucleoside 5'-diphosphate + [thioredoxin]-dithiol [RHEA:23252]
Other members. Genes: SAMN05660918_2850 (A0A1H6XFI1)

Pathway: DNA replication (genetic information processing) in Flavobacterium terrigena.
